Organism: Streptomyces cyaneogriseus subsp. noncyanogenus. Proteins placed by automatic annotation (unreviewed entries).

Sub-pathway: UDP-alpha-D-glucuronate from UDP-alpha-D-glucose
Step 1 of 1: UDP-glucose 6-dehydrogenase (EC 1.1.1.22). Genes: TU94_13355 (A0A0C5FX99)
  UDP-alpha-D-glucose + 2 NAD(+) + H2O = UDP-alpha-D-glucuronate + 2 NADH + 3 H(+) [RHEA:23596]

Pathway: UDP-alpha-D-glucuronate biosynthesis (nucleotide-sugar biosynthesis) in Streptomyces cyaneogriseus subsp. noncyanogenus.
